UDP-N-acetyl-alpha-D-glucosamine biosynthesis in Agaricus bisporus var. burnettii JB137-S8

Class: Nucleotide-sugar biosynthesis. Proteins placed by automatic annotation (unreviewed entries).

Sub-pathway: N-acetyl-alpha-D-glucosamine 1-phosphate from alpha-D-glucosamine 6-phosphate (route I)
Step 1 of 2: glucosamine-phosphate N-acetyltransferase (EC 2.3.1.4). Genes: AGABI1DRAFT_61620 (K5WQA3)
  D-glucosamine 6-phosphate + acetyl-CoA = N-acetyl-D-glucosamine 6-phosphate + CoA + H(+) [RHEA:10292]
Step 2 of 2: phosphoacetylglucosamine mutase (EC 5.4.2.3). Genes: AGABI1DRAFT_117388 (K5WAK9)
  N-acetyl-alpha-D-glucosamine 1-phosphate = N-acetyl-D-glucosamine 6-phosphate [RHEA:23804]

Sub-pathway: alpha-D-glucosamine 6-phosphate from D-fructose 6-phosphate
Step 1 of 1: glutamine--fructose-6-phosphate transaminase (isomerizing) (EC 2.6.1.16). Genes: AGABI1DRAFT_115602 (K5VQH0)
  D-fructose 6-phosphate + L-glutamine = D-glucosamine 6-phosphate + L-glutamate [RHEA:13237]

Not placed at a step:
Other members. Genes: AGABI1DRAFT_119918 (K5X9F3)
